Cell wall organisation > hemicellulose > heteromannan > modification and degradation > mannan O-acetyltransferase (MOAT)
Sequoiadendron giganteum, MapMan bin assignment (PLAZA 5.0)

Identifier: 21.2.3.2.1
Parent bin: Cell wall organisation > hemicellulose > heteromannan > modification and degradation

Genes assigned to this bin (1):
- SEGI_25447
